# Cell cycle organisation > mitosis and meiosis > chromosome segregation > centromere assembly and maintenance > chromosome passenger complex (CPC)

Organism: Brassica rapa
Source: MapMan bin assignment (PLAZA 5.0)

Cell cycle organisation > mitosis and meiosis > chromosome segregation > centromere assembly and maintenance > chromosome passenger complex (CPC) > kinase component beta-AURORA (2):
BraA05t19521Z BraA04t18848Z

Cell cycle organisation > mitosis and meiosis > chromosome segregation > centromere assembly and maintenance > chromosome passenger complex (CPC) > component INCENP/WYRD (1):
BraA03t10683Z

Cell cycle organisation > mitosis and meiosis > chromosome segregation > centromere assembly and maintenance > chromosome passenger complex (CPC) > component BORR (2):
- BraA04t16724Z
- BraA01t00060Z

Identifier: 13.3.2.2.1
Parent bin: Cell cycle organisation > mitosis and meiosis > chromosome segregation > centromere assembly and maintenance
Child terms with annotated genes: Cell cycle organisation > mitosis and meiosis > chromosome segregation > centromere assembly and maintenance > chromosome passenger complex (CPC) > kinase component beta-AURORA (2); Cell cycle organisation > mitosis and meiosis > chromosome segregation > centromere assembly and maintenance > chromosome passenger complex (CPC) > component INCENP/WYRD (1); Cell cycle organisation > mitosis and meiosis > chromosome segregation > centromere assembly and maintenance > chromosome passenger complex (CPC) > component BORR (2)
